# Coenzyme metabolism > prenylquinone biosynthesis > accessory protein activities > accessory protein (COQ4)

Organism: Spirodela polyrhiza
Source: MapMan bin assignment (PLAZA 5.0)

Genes assigned to this bin (1):
- Spipo1G0047800

Identifier: 7.8.5.1
Parent bin: Coenzyme metabolism > prenylquinone biosynthesis > accessory protein activities
